One subsystem of EMBL GEMs Mycobacterium parascrofulaceum ATCC BAA 614, a genome-scale metabolic model of Mycobacterium parascrofulaceum ATCC BAA 614: 12 reactions and 13 genes.
The model file names no subsystems; reactions are grouped by the subsystem or pathway that their identifiers have in BiGG, VMH, KEGG or MetaCyc, so a group may be only a fragment of its pathway.

1. Folate reductase, EC 1.5.1.3
   NADPH + Folate => 7,8-Dihydrofolate + NADP+  (cytosol)
   Genes: WP_007171522.1

2. Glycolaldehyde dehydrogenase, EC 1.2.1.21
   Glycolaldehyde + H2O + NAD+ => Glycolate + 2 H+ + NADH  (cytosol)
   Genes: WP_007166746.1 or WP_007170165.1 or WP_007170519.1

3. Glycine Cleavage System, EC 2.1.2.10
   Glycine + NAD+ + 5,6,7,8-Tetrahydrofolate => CO2 + 5,10-Methylenetetrahydrofolate + NADH + Ammonium  (cytosol)
   Genes: WP_007170010.1

4. Methylenetetrahydrofolate dehydrogenase (NADP), EC 1.5.1.5
   5,10-Methylenetetrahydrofolate + NADP+ <=> 5,10-Methenyltetrahydrofolate + NADPH  (cytosol)
   Genes: WP_007167977.1

5. Methenyltetrahydrofolate cyclohydrolase, EC 3.5.4.9
   H2O + 5,10-Methenyltetrahydrofolate <=> 10-Formyltetrahydrofolate + H+  (cytosol)
   Genes: WP_007167977.1

6. Tetrahydrofolate aminomethyltransferase, EC 2.1.2.10
   H2O + 5,10-Methenyltetrahydrofolate => 5-Formyltetrahydrofolate + H+  (cytosol)

7. Aminomethyltransferase, EC 2.1.2.10
   5-Formyltetrahydrofolate + H+ => H2O + 5,10-Methenyltetrahydrofolate  (cytosol)
   Genes: WP_007170838.1

8. 5 formethyltetrahydrofolate cyclo ligase, EC 6.3.3.2
   5-Formyltetrahydrofolate + ATP => ADP + 5,10-Methenyltetrahydrofolate + Phosphate  (cytosol)
   Genes: WP_007168843.1

9. Methylenetetrahydrofolate dehydrogenase  NAD, EC 1.5.1.15
   5,10-Methylenetetrahydrofolate + NAD+ => 5,10-Methenyltetrahydrofolate + NADH  (cytosol)
   Genes: WP_007167977.1 or WP_007168623.1

10. 5 10 methylenetetrahydrofolatereductase  NADPH, EC 1.5.1.20
   2 H+ + 5,10-Methylenetetrahydrofolate + NADPH => 5-Methyltetrahydrofolate + NADP+  (cytosol)
   Genes: WP_085981564.1

11. 2-amino-4-hydroxy-6-hydroxymethyldihydropteridine diphosphokinase
   ATP + 2 Amino 4 hydroxy 6 hydroxymethyl 7 8 dihydropteridine => AMP + H+ + 2 Amino 4 hydroxy 6 hydroxymethyl 7 8 dihydropteridine diphosphate  (cytosol)
   Genes: WP_007166570.1

12. Dihydropteroate synthase, EC 2.5.1.15
   4-Aminobenzoate + 2 Amino 4 hydroxy 6 hydroxymethyl 7 8 dihydropteridine diphosphate => Dihydropteroate + Diphosphate  (cytosol)
   Genes: WP_007166572.1 or WP_007169141.1

Subsystem: Folate Metabolism